Oxidoreductases: acting on a peroxide as acceptor (EC 1.11) in the metabolic network rhea_CRIGR of Cricetulus griseus (Chinese hamster) (Cricetulus barabensis griseus)

- thioredoxin-dependent peroxiredoxin: [thioredoxin]-dithiol + a hydroperoxide <=> [thioredoxin]-disulfide + an alcohol + H2O [generic compartment 1]. Genes: PRDX1_CRIGR or PRDX2_CRIGR. EC 1.11.1.24
